Phenylacetate degradation in Serratia odorifera DSM 4582

Class: Aromatic compound metabolism. Proteins placed by automatic annotation (unreviewed entries).

Member: phenylacetate--CoA ligase (EC 6.2.1.30). Genes: paaF (HMPREF0758_3089, D4E4I9)
  2-phenylacetate + ATP + CoA = phenylacetyl-CoA + AMP + diphosphate [RHEA:20956]
